A KEGG organism pathway
Organism: Gordonia amicalis (Prokaryotes > Bacteria > Actinomycetota > Gordonia)
The steps and any description are KEGG's general ones. This genome's genes are matched to them by orthology.

[Reactions]
  Chorismate <=> Isochorismate (R01717, EC 5.4.4.2). Catalysed by isochorismate synthase: IHQ52_23200.
  2,3-Dihydroxybenzoate => Enterochelin. 6 ATP + 3 2,3-Dihydroxybenzoate + 3 L-Serine <=> Enterochelin + 6 AMP + 6 Diphosphate (R07644, EC 6.3.2.14). Catalysed by enterobactin synthetase component D / holo-[acyl-carrier protein] synthase: IHQ52_17110; L-serine---[L-seryl-carrier protein] ligase: IHQ52_12960.
  Isochorismate => Salicylate. Isochorismate <=> Salicylate + Pyruvate (R06602, EC 4.2.99.21). Catalysed by salicylate synthetase: IHQ52_05570.

[Other genes on the map]
  IHQ52_05565: AMP-binding protein [K04787; EC 6.3.2.-]
  IHQ52_05665: amino acid adenylation domain-containing protein [K04788]

[Compounds on the reference map, across all species]
2,3-Dihydroxybenzoate; Chorismate; Salicylate; Isochorismate; (2S,3S)-2,3-Dihydro-2,3-dihydroxybenzoate; Enterochelin; Vibriobactin; Pyochelin; Yersiniabactin; Mycobactin S; Corynebactin; Myxochelin A; Myxochelin B

Name of this pathway: Biosynthesis of siderophore group nonribosomal peptides - Gordonia amicalis
KEGG pathway gami01053
Class: Metabolism > Metabolism of terpenoids and polyketides

[Related pathways]
  Phenylalanine, tyrosine and tryptophan biosynthesis
